One subsystem of EMBL GEMs Halocynthiibacter namhaensis RA2 3, a genome-scale metabolic model of Halocynthiibacter namhaensis RA2 3: 4 reactions and 7 genes.
The model file names no subsystems; reactions are grouped by the subsystem or pathway that their identifiers have in BiGG, VMH, KEGG or MetaCyc, so a group may be only a fragment of its pathway.

1. Alanine racemase, EC 5.1.1.1
   L-Alanine <-> D-Alanine  (cytosol)
   Genes: WP_039017117.1

2. D-Amino acid dehydrogenase, EC 1.4.99.1
   D-Alanine + FAD + H2O -> FADH2 + Ammonium + Pyruvate  (cytosol)
   Genes: WP_039017382.1

3. E L-alanine-alpha-keto acid aminotransferase, EC 2.6.1.12
   L-Alanine + Oxaloacetate <-> L-Aspartate + Pyruvate  (cytosol)
   Genes: WP_039018986.1

4. Aspartate transaminase, EC 2.6.1.1
   2-Oxoglutarate + L-Aspartate <-> L-Glutamate + Oxaloacetate  (cytosol)
   Genes: WP_039018013.1 or WP_039018776.1 or WP_039018986.1 or WP_039019100.1 or WP_039020232.1

Genes: WP_039017117.1, WP_039018013.1, WP_039018776.1, WP_039018986.1, WP_039019100.1, WP_039020232.1, WP_039017382.1

Subsystem: Alanine and Aspartate Metabolism